Organism: Caballeronia arationis. Proteins placed by automatic annotation (unreviewed entries).

Sub-pathway: L-cysteine from L-serine
Step 1 of 2: serine O-acetyltransferase (EC 2.3.1.30). Genes: SAMN05446927_5292 (A0A7Z7N595)
  L-serine + acetyl-CoA = O-acetyl-L-serine + CoA [RHEA:24560]
Step 2 of 2: cysteine synthase (EC 2.5.1.47). Genes: SAMN05446927_0058 (A0A7Z7I1G3), SAMN05446927_4212 (A0A7Z7I8A0)
  O-acetyl-L-serine + hydrogen sulfide = L-cysteine + acetate [RHEA:14829]

Pathway: L-cysteine biosynthesis (amino-acid biosynthesis) in Caballeronia arationis.
